Chorismate biosynthesis in Streptomyces dioscori

Class: Metabolic intermediate biosynthesis. Proteins placed by automatic annotation (unreviewed entries).

Sub-pathway: chorismate from D-erythrose 4-phosphate and phosphoenolpyruvate
Step 1 of 7: 3-deoxy-7-phosphoheptulonate synthase (EC 2.5.1.54). Genes: C6Y14_30195 (A0A2P8Q0J8), C6Y14_16480 (A0A2P8Q702), C6Y14_01400 (A0A2P8QEY0)
  D-erythrose 4-phosphate + phosphoenolpyruvate + H2O = 7-phospho-2-dehydro-3-deoxy-D-arabino-heptonate + phosphate [RHEA:14717]
Step 2 of 7: 3-dehydroquinate synthase (EC 4.2.3.4). Genes: aroB (C6Y14_28250, A0A2P8Q1L3)
  7-phospho-2-dehydro-3-deoxy-D-arabino-heptonate = 3-dehydroquinate + phosphate [RHEA:21968]
Step 3 of 7: 3-dehydroquinate dehydratase (EC 4.2.1.10). Genes: aroQ (C6Y14_17485, A0A2P8Q7H7)
  3-dehydroquinate = 3-dehydroshikimate + H2O [RHEA:21096]
Step 4 of 7: shikimate dehydrogenase (NADP(+)) (EC 1.1.1.25). Genes: aroE (C6Y14_13965, A0A2P8QAK7)
  shikimate + NADP(+) = 3-dehydroshikimate + NADPH + H(+) [RHEA:17737]
Step 5 of 7: shikimate kinase (EC 2.7.1.71). Genes: aroK (C6Y14_28255, A0A2P8Q1R6)
  shikimate + ATP = 3-phosphoshikimate + ADP + H(+) [RHEA:13121]
Step 6 of 7: 3-phosphoshikimate 1-carboxyvinyltransferase (EC 2.5.1.19). Genes: aroA (C6Y14_37765, A0A2P8PWT6), C6Y14_30255 (A0A2P8Q0J5), aroA (C6Y14_28845, A0A2P8Q111)
  3-phosphoshikimate + phosphoenolpyruvate = 5-O-(1-carboxyvinyl)-3-phosphoshikimate + phosphate [RHEA:21256]
Step 7 of 7: chorismate synthase (EC 4.2.3.5). Genes: aroC (C6Y14_28260, A0A2P8Q1L0)
  5-O-(1-carboxyvinyl)-3-phosphoshikimate = chorismate + phosphate [RHEA:21020]
